Organism: Abrus precatorius. Proteins placed by automatic annotation (unreviewed entries).

Sub-pathway: allantoate from (S)-allantoin
Step 1 of 1: allantoinase (EC 3.5.2.5). Genes: LOC113867679 (A0A8B8LRD9)
  (S)-allantoin + H2O = allantoate + H(+) [RHEA:17029]

Pathway: (S)-allantoin degradation (nitrogen metabolism) in Abrus precatorius.
